MapMan bin: Redox homeostasis > glutathione-based redox regulation > glutathione degradation
Species: Durio zibethinus
Database: MapMan bin assignment (PLAZA 5.0)
Identifier: 10.3.2
Parent bin: Redox homeostasis > glutathione-based redox regulation
Child terms with annotated genes: Redox homeostasis > glutathione-based redox regulation > glutathione degradation > gamma-glutamyl cyclotransferase (2); Redox homeostasis > glutathione-based redox regulation > glutathione degradation > oxoprolinase (2); Redox homeostasis > glutathione-based redox regulation > glutathione degradation > deaminated-glutathione amidase (2)

Redox homeostasis > glutathione-based redox regulation > glutathione degradation > gamma-glutamyl cyclotransferase (2):
Duzib116G0721, Duzib168G0807

Redox homeostasis > glutathione-based redox regulation > glutathione degradation > oxoprolinase (2):
Duzib132G1189 Duzib248G1173

Redox homeostasis > glutathione-based redox regulation > glutathione degradation > deaminated-glutathione amidase (2):
Duzib114G0848, Duzib128G2020
